Pathway: Polyketide sugar unit biosynthesis - Francisella frigiditurris
KEGG pathway frc00523
Organism: Francisella frigiditurris (Prokaryotes > Bacteria > other Gammaproteobacteria > Francisella)
The steps and any description are KEGG's general ones. This genome's genes are matched to them by orthology.
Class: Metabolism > Metabolism of terpenoids and polyketides

[dTDP-L-Rha biosynthesis, Glc-1P => dTDP-L-Rha (module M00793, partly present)]
1) D-Glucose 1-phosphate => dTDP-glucose. dTTP + D-Glucose 1-phosphate <=> Diphosphate + dTDP-glucose (R02328, EC 2.7.7.24). Catalysed by glucose-1-phosphate thymidylyltransferase: rfbA (KX01_1757).
2) dTDP-glucose => dTDP-4-oxo-6-deoxy-D-glucose. dTDP-glucose <=> dTDP-4-oxo-6-deoxy-D-glucose + H2O (R06513, EC 4.2.1.46). Catalysed by dTDP-glucose 4,6-dehydratase: rfbB (KX01_1756).
3) dTDP-4-oxo-6-deoxy-D-glucose => dTDP-4-dehydro-beta-L-rhamnose. Reaction R06514. No gene is listed for this step.
4) dTDP-4-dehydro-beta-L-rhamnose => dTDP-L-rhamnose. Reaction R02777. No gene is listed for this step.
